MapMan bin: Coenzyme metabolism > prenylquinone biosynthesis > accessory protein activities > ABC1-type kinase (COQ8)
Species: Malus domestica
Database: MapMan bin assignment (PLAZA 5.0)
Identifier: 7.8.5.2
Parent bin: Coenzyme metabolism > prenylquinone biosynthesis > accessory protein activities

Genes assigned to this bin (1):
- MD09G1291600
